Organism: Setaria viridis
Source: MapMan bin assignment (PLAZA 5.0)

Genes assigned to this bin (1):
- LOC117839816 (protein PIR)

MapMan bin: Cytoskeleton organisation > microfilament network > actin polymerisation > SCAR/WAVE ARP2/3-activating complex > component PIROGI
Identifier: 20.2.2.2.1
Parent bin: Cytoskeleton organisation > microfilament network > actin polymerisation > SCAR/WAVE ARP2/3-activating complex
